Organism: Panicum hallii
Source: MapMan bin assignment (PLAZA 5.0)

Subunit alpha (2):
Pahal.9G117300 Pahal.5G510600

Subunit beta2 (3):
Pahal.1G083400, Pahal.4G096400, Pahal.4G329800

Subunit epsilon (2):
Pahal.7G313200, Pahal.7G288400

Cargo adaptor F-subcomplex (8):
Pahal.2G067300, Pahal.3G056600, Pahal.3G250500, Pahal.5G102200, Pahal.5G263500, Pahal.5G408100, Pahal.8G046200, Pahal.9G542100

MapMan bin: Vesicle trafficking > Golgi-ER retrograde trafficking > Coat protein I (COPI) coatomer machinery > coat protein complex
Identifier: 22.2.1.1
Parent bin: Vesicle trafficking > Golgi-ER retrograde trafficking > Coat protein I (COPI) coatomer machinery
Child terms with annotated genes: Vesicle trafficking > Golgi-ER retrograde trafficking > Coat protein I (COPI) coatomer machinery > coat protein complex > subunit alpha (2); Vesicle trafficking > Golgi-ER retrograde trafficking > Coat protein I (COPI) coatomer machinery > coat protein complex > subunit beta2 (3); Vesicle trafficking > Golgi-ER retrograde trafficking > Coat protein I (COPI) coatomer machinery > coat protein complex > subunit epsilon (2); Vesicle trafficking > Golgi-ER retrograde trafficking > Coat protein I (COPI) coatomer machinery > coat protein complex > cargo adaptor F-subcomplex (8)
